Organism: Meiothermus ruber DSM 1279, genome GCF_000024425.1 (Deinococcota); 18 of 23 orthologous groups of one pathway present.

- AroGA, 3-deoxy-D-arabino-heptulosonate 7-phosphate (DAHP) synthase (COG2876; EC 2.5.1.54): MRUB_RS08355 (WP_013013910.1, 359 aa), MRUB_RS10610 (WP_013014354.1, 345 aa)
- AroB, 3-dehydroquinate synthetase (COG0337; EC 4.2.3.4): MRUB_RS13790 (WP_013014992.1, 350 aa)
- AroQ, 3-dehydroquinate dehydratase (COG0757; EC 4.2.1.10): MRUB_RS12275 (WP_013014687.1, 146 aa)
- AroE, Shikimate 5-dehydrogenase (COG0169; EC 1.1.1.25): MRUB_RS06200 (WP_013013503.1, 250 aa), MRUB_RS09220 (WP_013014076.1, 271 aa)
- AroK, Shikimate kinase (COG0703; EC 2.7.1.71): MRUB_RS13785 (WP_013014991.1, 181 aa)
- AroA, 5-enolpyruvylshikimate-3-phosphate synthase (COG0128; EC 2.5.1.19): MRUB_RS02430 (WP_013012775.1, 426 aa)
- AroC, Chorismate synthase (COG0082; EC 4.2.3.5): MRUB_RS13780 (WP_013014990.1, 383 aa)
- PheA, Chorismate mutase (COG1605; EC 5.4.99.5): MRUB_RS08355 (WP_013013910.1, 359 aa), MRUB_RS14775 (WP_024050644.1, 110 aa)
- AroH, Chorismate mutase AroH (COG4401; EC 5.4.99.5): MRUB_RS06850 (WP_013013632.1, 122 aa)
- PheA2, Prephenate dehydratase (COG0077; EC 4.2.1.51): MRUB_RS06560 (WP_015586549.1, 280 aa)
- TyrA, Prephenate dehydrogenase (COG0287; EC 1.3.1.12): MRUB_RS10615 (WP_036200047.1, 359 aa)
- TrpE, Anthranilate/para-aminobenzoate synthases component I (COG0147): MRUB_RS14780 (WP_013015184.1, 471 aa)
- PabA, Anthranilate/para-aminobenzoate synthase component II (glutamine amidotransferase) (COG0512): MRUB_RS14770 (WP_036198724.1, 186 aa)
- TrpD, Anthranilate phosphoribosyltransferase glycosyltransferase domain (COG0547; EC 2.4.2.18): MRUB_RS14740 (WP_013015176.1, 341 aa)
- TrpF, Phosphoribosylanthranilate isomerase (COG0135; EC 5.3.1.24): MRUB_RS04130 (WP_013013099.1, 208 aa)
- TrpC, Indole-3-glycerol phosphate synthase (COG0134; EC 4.1.1.48): MRUB_RS08275 (WP_013013895.1, 259 aa)
- TrpA, Tryptophan synthase alpha chain (COG0159; EC 4.2.1.20): MRUB_RS07670 (WP_013013776.1, 263 aa)
- TrpB, Tryptophan synthase beta chain (COG0133; EC 4.2.1.20): MRUB_RS07665 (WP_013013775.1, 406 aa)
Not found in this genome: AroG1 (COG0722), AroG2 (COG3200), AroD (COG0710), AroK2 (COG1685), TrpB2 (COG1350)

Pathway or system: Aromatic amino acid biosynthesis.
